# DNA replication - Chitinophaga sancti
KEGG pathway csac03030
Organism: Chitinophaga sancti (Prokaryotes > Bacteria > Bacteroidota > Chitinophaga)
Projected from a reference pathway through KEGG orthologs, so not all of it need apply to this organism.
Class: Genetic Information Processing > Replication and repair

[Genes]
- SIO70_12655: 3'-5' exonuclease [K02342; EC 2.7.7.7]
- SIO70_16900: exonuclease domain-containing protein [K02342; EC 2.7.7.7]
- dnaE (SIO70_18240): DNA polymerase III subunit alpha [K02337; EC 2.7.7.7]
- dnaE (SIO70_18580): DNA polymerase III subunit alpha [K02337; EC 2.7.7.7]
- SIO70_32240: DNA polymerase III subunit gamma/tau [K02343; EC 2.7.7.7]
- SIO70_05645: hypothetical protein [K02341; EC 2.7.7.7]
- holA (SIO70_29045): DNA polymerase III subunit delta [K02340; EC 2.7.7.7]
- dnaN (SIO70_04490): DNA polymerase III subunit beta [K02338; EC 2.7.7.7]
- dnaB (SIO70_32965): replicative DNA helicase [K02314; EC 5.6.2.3]
- dnaG (SIO70_12300): DNA primase [K02316; EC 2.7.7.101]
- SIO70_05935: single-stranded DNA-binding protein [K03111]
- SIO70_26415: single-stranded DNA-binding protein [K03111]
- ssb (SIO70_29170): single-stranded DNA-binding protein [K03111]
- SIO70_14385: ribonuclease H [K03469; EC 3.1.26.4]
- rnhA (SIO70_21840): ribonuclease HI [K03469; EC 3.1.26.4]
- SIO70_05530: ribonuclease HII [K03470; EC 3.1.26.4]
- polA (SIO70_04925): DNA polymerase I [K02335; EC 2.7.7.7]
- ligA (SIO70_06460): NAD-dependent DNA ligase LigA [K01972; EC 6.5.1.2]
